Cholesterol biosynthesis in Poecilia latipinna

Class: Steroid biosynthesis. Proteins placed by automatic annotation (unreviewed entries).

Member: diphosphomevalonate decarboxylase (EC 4.1.1.33). Genes: ENSPLAG00000001859.1 (A0A3B3V3W4)
  (R)-5-diphosphomevalonate + ATP = isopentenyl diphosphate + ADP + CO2 + phosphate [RHEA:23732]
Member: 7-dehydrocholesterol reductase (EC 1.3.1.21). Genes: ENSPLAG00000011642.1 (A0A3B3VJA3)
  cholesterol + NADP(+) = 7-dehydrocholesterol + NADPH + H(+) [RHEA:23984]
  7-dehydrodesmosterol + NADPH + H(+) = desmosterol + NADP(+) [RHEA:46740]
Member: Delta(14)-sterol reductase (EC 1.3.1.70). Genes: ENSPLAG00000022085.1 (A0A3B3UXQ1)
  4,4-dimethyl-8,14-cholestadien-3beta-ol + NADPH + H(+) = 4,4-dimethyl-5alpha-cholest-8-en-3beta-ol + NADP(+) [RHEA:46812]
  5alpha-cholest-8,14-dien-3beta-ol + NADPH + H(+) = 5alpha-cholest-8-en-3beta-ol + NADP(+) [RHEA:46456]
  4,4-dimethyl-5alpha-cholesta-8,24-dien-3beta-ol + NADP(+) = 4,4-dimethyl-5alpha-cholesta-8,14,24-trien-3beta-ol + NADPH + H(+) [RHEA:18561]
